Organism: Arabidopsis thaliana
Source: MapMan bin assignment (PLAZA 5.0)

Genes assigned to this bin (1):
- CBL10 (calcineurin B-like protein 10)

MapMan bin: External stimuli response > salinity > SOS (Salt Overly Sensitive) signalling pathway > SOS3-SOS2 signalling > calcium-dependent regulatory protein (SCaBP8/CBL10)
Identifier: 26.6.1.1.3
Parent bin: External stimuli response > salinity > SOS (Salt Overly Sensitive) signalling pathway > SOS3-SOS2 signalling
